Organism: Eragrostis curvula
Source: MapMan bin assignment (PLAZA 5.0)

Subunit alpha (4):
EJB05_47371, EJB05_44045, EJB05_03697, EJB05_43995

Subunit beta (4):
EJB05_25567, EJB05_37721, EJB05_46755, EJB05_56218

MapMan bin: Photosynthesis > photophosphorylation > chlororespiration > NADH dehydrogenase-like (NDH) complex > assembly and maintenance > Cpn60 chaperonin heterodimer
Identifier: 1.1.8.1.6.2
Parent bin: Photosynthesis > photophosphorylation > chlororespiration > NADH dehydrogenase-like (NDH) complex > assembly and maintenance
Child terms with annotated genes: Photosynthesis > photophosphorylation > chlororespiration > NADH dehydrogenase-like (NDH) complex > assembly and maintenance > Cpn60 chaperonin heterodimer > subunit alpha (4); Photosynthesis > photophosphorylation > chlororespiration > NADH dehydrogenase-like (NDH) complex > assembly and maintenance > Cpn60 chaperonin heterodimer > subunit beta (4)
